L-histidine degradation into L-glutamate in Duganella aquatilis

Class: Amino-acid degradation. Proteins placed by automatic annotation (unreviewed entries).

Sub-pathway: N-formimidoyl-L-glutamate from L-histidine
Step 1 of 3: histidine ammonia-lyase (EC 4.3.1.3). Genes: hutH (GJ698_25030, A0A844DFL9)
  L-histidine = trans-urocanate + NH4(+) [RHEA:21232]
Step 2 of 3: urocanate hydratase (EC 4.2.1.49). Genes: hutU (GJ698_25035, A0A844D8R8)
  4-imidazolone-5-propanoate = trans-urocanate + H2O [RHEA:13101]
Step 3 of 3: imidazolonepropionase (EC 3.5.2.7). Genes: hutI (GJ698_25010, A0A844DES9)
  4-imidazolone-5-propanoate + H2O = N-formimidoyl-L-glutamate [RHEA:23660]
